RNA processing > organelle machinery > RNA modification > C-to-U RNA editing > PPR-type RNA editing factor activities > RNA editing factor (CLB19)
Triticum aestivum, MapMan bin assignment (PLAZA 5.0)

Identifier: 16.11.3.3.4.41
Parent bin: RNA processing > organelle machinery > RNA modification > C-to-U RNA editing > PPR-type RNA editing factor activities

Genes assigned to this bin (8):
TraesCS6B03G1010700, LOC123145668, LOC123138409, LOC123134631, LOC123128542, TraesCS6D03G0717400, TraesCS6A03G0843900, LOC123138412
